Drought escape (DE) via ABA-dependent pathway

Organism: Cannabis sativa subsp. indica
Source: Plant Reactome R-CSK-9928995

Inferred computationally, by protein orthology, from the curated rice pathway; names of forms and residue numbers follow that pathway's proteins.

Parent pathway: Mild drought

Steps (the source gives no order; links and order are inferred where one step's product is used by another):

(1) Expression of bZIP23 (ABA-dependent)
Outputs: Homologues of OsAREB8
Takes place in: nucleoplasm
Positive regulators: ABA
Where:
  Homologues of OsAREB8 = any of PK02169.1, PK18009.1
  ABA = (+)-abscisate
Leads to: step 2

(2) Expression of TOC1 (ABA-dependent)
Outputs: PK15507.1
Takes place in: nucleoplasm
Positive regulators: Homologues of OsAREB8
Leads to: step 4

(3) Expression of Ehd2 (ABA-dependent)
Outputs: Homologues of Ehd2
Takes place in: nucleoplasm
Where:
  Homologues of Ehd2 = any of PK23067.1, PK02322.1, PK07795.1, PK15161.1, PK18288.1, PK13355.1, PK09848.1
Leads to: step 4

(4) Expression of florigens (ABA-dependent)
Outputs: Homologues of Hd3a
Takes place in: nucleoplasm
Positive regulators: Homologues of Ehd2 | PK15507.1
Where:
  Homologues of Hd3a = any of PK10393.1, PK16758.1

(5) Expression of PhyB (ABA-dependent)
Outputs: PK13238.1
Takes place in: nucleoplasm
Inhibited by: ABA
Leads to: step 6

(6) Expression of Ehd1 (ABA-dependent)
Outputs: PK24083.1
Takes place in: nucleoplasm
Inhibited by: PK13238.1

Participating genes (14): PK02169.1, PK02322.1, PK07795.1, PK09848.1, PK10393.1, PK13238.1, PK13355.1, PK15161.1, PK15507.1, PK16758.1, PK18009.1, PK18288.1, PK23067.1, PK24083.1